Sphingolipid metabolism - Cucumis sativus (cucumber)
KEGG pathway csv00600
Organism: Cucumis sativus (cucumber) (Eukaryotes > Plants > Eudicots > Cucumber family)
Derived from the reference map by orthology, which does not show that the pathway is active here.
Class: Metabolism > Lipid metabolism

Sphingosine biosynthesis (module M00099, complete in this genome)
1. Palmitoyl-CoA => 3-Dehydrosphinganine. Palmitoyl-CoA + L-Serine <=> 3-Dehydrosphinganine + CoA + CO2 (R01281, EC 2.3.1.50). Catalysed by serine palmitoyltransferase: 101204467, 101209026.
2. 3-Dehydrosphinganine => Sphinganine. Sphinganine + NADP+ <=> 3-Dehydrosphinganine + NADPH + H+ (R02978, EC 1.1.1.102). Catalysed by 3-dehydrosphinganine reductase: 101208848.
3. Sphinganine => Dihydroceramide. Acyl-CoA + Sphinganine <=> CoA + Dihydroceramide (R06517, EC 2.3.1.291, 2.3.1.297). Catalysed by very-long-chain ceramide synthase: 101216753; ceramide synthase: 101205881.
4. Dihydroceramide => N-Acylsphingosine. Dihydroceramide + 2 Ferrocytochrome b5 + Oxygen + 2 H+ <=> N-Acylsphingosine + 2 Ferricytochrome b5 + 2 H2O (R06519, EC 1.14.19.17). Catalysed by sphingolipid 4-desaturase/C4-monooxygenase: 101207762.
5. N-Acylsphingosine => Sphingosine. N-Acylsphingosine + H2O <=> Fatty acid + Sphingosine (R01494, EC 3.5.1.23). Catalysed by neutral ceramidase: 101206698, 101208232, 101209656.

Sphingosine degradation (module M00100, complete in this genome)
1. Sphingosine => Sphingosine 1-phosphate. Sphingosine + ATP <=> Sphingosine 1-phosphate + ADP (R01926, EC 2.7.1.91). Catalysed by sphingosine kinase: 101206190.
2. Sphingosine 1-phosphate => Ethanolamine phosphate. Sphingosine 1-phosphate <=> Ethanolamine phosphate + Hexadecenal (R06516, EC 4.1.2.27). Catalysed by sphinganine-1-phosphate aldolase: 101217975.

Further reactions
Dihydroceramide => Sphinganine. Dihydroceramide + H2O <=> Fatty acid + Sphinganine (R06518, EC 3.5.1.23). Catalysed by dihydroceramidase: 101205550, 101212358; neutral ceramidase: 101206698, 101208232, 101209656.
Sphinganine => Sphinganine 1-phosphate. ATP + Sphinganine <=> ADP + Sphinganine 1-phosphate (R02976, EC 2.7.1.91). Catalysed by sphingosine kinase: 101206190.
Sphinganine 1-phosphate => Ethanolamine phosphate. Sphinganine 1-phosphate <=> Ethanolamine phosphate + Hexadecanal (R02464, EC 4.1.2.27). Catalysed by sphinganine-1-phosphate aldolase: 101217975.
Sphinganine => Phytosphingosine. Sphinganine + 2 Ferrocytochrome b5 + Oxygen + 2 H+ <=> Phytosphingosine + 2 Ferricytochrome b5 + H2O (R06525, EC 1.14.18.5). Catalysed by sphinganine C4-monooxygenase: 101203795, 101206018.
Phytoceramide => Phytosphingosine. Phytoceramide + H2O <=> Fatty acid + Phytosphingosine (R06528, EC 3.5.1.23). Catalysed by neutral ceramidase: 101206698, 101208232, 101209656.
Dihydroceramide => Phytoceramide. Dihydroceramide + 2 Ferrocytochrome b5 + Oxygen + 2 H+ <=> Phytoceramide + 2 Ferricytochrome b5 + H2O (R06526, EC 1.14.18.5). Catalysed by sphinganine C4-monooxygenase: 101203795, 101206018.
N-Acylsphingosine => Ceramide 1-phosphate. ATP + N-Acylsphingosine <=> ADP + Ceramide 1-phosphate (R01495, EC 2.7.1.138). Catalysed by ceramide kinase: 101222000.
Digalactosylceramide => Galactosylceramide. Digalactosylceramide + H2O <=> Galactosylceramide + D-Galactose (R04019, EC 3.2.1.22). Catalysed by alpha-galactosidase: GAL3 (101210778), 101211924, 101212167.
Sphingosine => N-Acylsphingosine. Acyl-CoA + Sphingosine <=> CoA + N-Acylsphingosine (R01496, EC 2.3.1.291, 2.3.1.297). Catalysed by very-long-chain ceramide synthase: 101216753; ceramide synthase: 101205881.
Glucosylceramide => N-Acylsphingosine. Glucosylceramide + H2O <=> D-Glucose + N-Acylsphingosine (R01498, EC 3.2.1.45). Catalysed by non-lysosomal glucosylceramidase: 101204709, 101212019, 101213022.
Lactosylceramide => Glucosylceramide. Lactosylceramide + H2O <=> Glucosylceramide + D-Galactose (R03355, EC 3.2.1.23). Catalysed by beta-galactosidase: 101217833; beta-galactosidase: 101204972.
Gangliotriaosylceramide-II3 sulfate => Lactosylceramide sulfate. Gangliotriaosylceramide-II3 sulfate + H2O <=> Lactosylceramide sulfate + N-Acetyl-D-galactosamine (R12963, EC 3.2.1.52). Catalysed by hexosaminidase: 101202942, 101211123, 101211792.
Globoside => alpha-D-Galactosyl-(1->4)-beta-D-galactosyl-(1->4)-beta-D-glucosyl-(1<->1)-ceramide. alpha-D-Galactosyl-(1->4)-beta-D-galactosyl-(1->4)-beta-D-glucosyl-(1<->1)-ceramide + N-Acetyl-D-galactosamine <=> Globoside + H2O (R04184, EC 3.2.1.52). Catalysed by hexosaminidase: 101202942, 101211123, 101211792.
alpha-D-Galactosyl-(1->4)-beta-D-galactosyl-(1->4)-beta-D-glucosyl-(1<->1)-ceramide => Lactosylceramide. alpha-D-Galactosyl-(1->4)-beta-D-galactosyl-(1->4)-beta-D-glucosyl-(1<->1)-ceramide + H2O <=> D-Galactose + Lactosylceramide (R03618, EC 3.2.1.22). Catalysed by alpha-galactosidase: GAL3, 101211924, 101212167.
D-Galactosyl-N-acetyl-D-galactosaminyl-(N-acetylneuraminyl)-D-galactosyl-D-glucosylceramide => N-Acetyl-D-galactosaminyl-(N-acetylneuraminyl)-D-galactosyl-D-glucosylceramide. D-Galactosyl-N-acetyl-D-galactosaminyl-(N-acetylneuraminyl)-D-galactosyl-D-glucosylceramide + H2O <=> N-Acetyl-D-galactosaminyl-(N-acetylneuraminyl)-D-galactosyl-D-glucosylceramide + D-Galactose (R04633, EC 3.2.1.23). Catalysed by beta-galactosidase: 101204972.
N-Acetyl-D-galactosaminyl-(N-acetylneuraminyl)-D-galactosyl-D-glucosylceramide => GM3. N-Acetyl-D-galactosaminyl-(N-acetylneuraminyl)-D-galactosyl-D-glucosylceramide + H2O <=> GM3 + N-Acetyl-D-galactosamine (R04586, EC 3.2.1.52). Catalysed by hexosaminidase: 101202942, 101211123, 101211792.
GA1 => GA2. GA1 + H2O <=> GA2 + D-Galactose (R05112, EC 3.2.1.23). Catalysed by beta-galactosidase: 101204972.
GA2 => Lactosylceramide. GA2 + H2O <=> Lactosylceramide + N-Acetyl-D-galactosamine (R03492, EC 3.2.1.52). Catalysed by hexosaminidase: 101202942, 101211123, 101211792.
D-Glucosylsphingosine => Sphingosine. D-Glucosylsphingosine + H2O <=> D-Glucose + Sphingosine (R13178, EC 3.2.1.45). Catalysed by non-lysosomal glucosylceramidase: 101204709, 101212019, 101213022.

Other genes on the map
101209315: proactivator polypeptide-like 1 [K12382]
116403432: proactivator polypeptide-like 1 [K12382]

Compounds on the reference map, across all species
L-Serine; Palmitoyl-CoA; N-Acylsphingosine; Sphingosine; Ethanolamine phosphate; Sphingomyelin; Sphinganine; Sphinganine 1-phosphate; Glucosylceramide; Lactosylceramide; Psychosine; Galactosylceramide; 3-Dehydrosphinganine; Ceramide 1-phosphate; D-Glucosylsphingosine; Globoside; Lactosylceramide sulfate; Sphingosyl-phosphocholine; GM3; alpha-D-Galactosyl-(1->4)-beta-D-galactosyl-(1->4)-beta-D-glucosyl-(1<->1)-ceramide; N-Acetyl-D-galactosaminyl-(N-acetylneuraminyl)-D-galactosyl-D-glucosylceramide; D-Galactosyl-N-acetyl-D-galactosaminyl-(N-acetylneuraminyl)-D-galactosyl-D-glucosylceramide; Ceramide 2-aminoethylphosphonate; Ceramide phosphoethanolamine; Sphingosine 1-phosphate; Sulfatide; Digalactosylceramide; Digalactosylceramide sulfate; GM4; GA2; GA1; Dihydroceramide; Phytosphingosine; Phytoceramide; Gangliotriaosylceramide-II3 sulfate

Modules complete in this genome
Sphingosine biosynthesis (M00099)
Sphingosine degradation (M00100)
Ceramide biosynthesis (M00094)

Related pathways
Glycine, serine and threonine metabolism; Glycosphingolipid biosynthesis - lacto and neolacto series; Glycosphingolipid biosynthesis - globo and isoglobo series; Glycosphingolipid biosynthesis - ganglio series
